Molybdopterin biosynthesis in Candidatus Bathyarchaeota archaeon

Genome GCA_020341775.1 (Other_Archaea); 8 of 12 orthologous groups present.

- MoaA, GTP 3',8-cyclase MoaA (COG2896; EC 4.1.99.22): JSW72_05965 (UCB59676.1, 316 aa)
- MoaE, Molybdopterin synthase catalytic subunit MoaE (COG0314; EC 2.8.1.12): JSW72_00195 (UCB60528.1, 161 aa)
- MoaD, Molybdopterin synthase sulfur carrier subunit MoaD (COG1977; EC 2.8.1.12): JSW72_03145 (UCB61534.1, 94 aa), JSW72_04195 (UCB61256.1, 95 aa), JSW72_05455 (UCB61487.1, 95 aa), JSW72_08740 (UCB60179.1, 93 aa)
- MobA, Molybdopterin-guanine dinucleotide biosynthesis protein A (COG0746; EC 2.7.7.77): JSW72_01075 (UCB60684.1, 205 aa)
- MobB, Molybdopterin-guanine dinucleotide biosynthesis adapter protein (COG1763): JSW72_07065 (UCB59875.1, 173 aa)
- ThiF, Molybdopterin biosynthesis adenylyltransferase (COG0476; EC 2.7.7.80): JSW72_03045 (UCB61047.1, 404 aa)
- MoeA, Molybdopterin Mo-transferase (COG0303; EC 2.10.1.1): JSW72_06200 (UCB59718.1, 411 aa), JSW72_06205 (UCB59719.1, 415 aa)
- MoaB, Molybdopterin adenylyltransferase MoaB/MogA (COG0521; EC 2.7.7.75): JSW72_05960 (UCB61574.1, 157 aa)
Not found in this genome: ModA (COG0725), ModB (COG4149), ModC (COG4148), MoaC (COG0315)
